FGFR4 p.G388R signaling
Bos taurus pathway, WikiPathways WP5428
This pathway was inferred from Homo sapiens pathway WP5428.gpml (WP5428_r141656) with a 100.0% conversion rate.
Classified as: malignant cell; cancer pathway; fibroblast growth factor signaling pathway; effector CD8-positive, alpha-beta T cell; neoplastic cell; regulatory T cell

A germline variant, rs351855-G/A, in FGFR (c.1162G>A, p.Gly388Arg), activates the proximal STAT3 signaling pathway. This germline receptor variant, FGFR p.Gly388Arg, recruits STAT3 to inner cell membranes, resulting in increased levels of STAT3 tyrosine phosphorylation. This heritable variant-specific signaling pathway enhances both tumor-intrinsic proliferation and tumor-extrinsic immune evasion within the tumor microenvironment.
The tumor-intrinsic molecular function is driven by elevated levels of tyrosine-phosphorylated STAT3 in tumor cells, promoting cell division and enhancing proliferation. Meanwhile, the tumor-extrinsic molecular function is influenced by increased levels of tyrosine-phosphorylated STAT3 in regulatory T cells and CD8 T cells. This activates the STAT3 signaling pathway predominantly in Tregs and alters the Treg/CD8 T cell ratio in lymphoid organs, thereby limiting immune surveillance within the tumor microenvironment.

Interactions (the order is not curated; it follows the arrows of the diagram):
1. STAT3 is linked to STAT3
2. STAT3 is linked to STAT3 [nucleus]
3. STAT3 [extracellular region] is linked to STAT3 [extracellular region]
4. STAT3 [extracellular region] is linked to 2xSTAT3 complex
5. 2xSTAT3 complex -> [Proliferation] [extracellular region]
6. IL10 [extracellular region] -| [Proliferation] [extracellular region]
7. STAT3 -> [Cell cycle progression]

Also drawn, without a connecting line: FGFR4 [extracellular region]

Genes and proteins (3): IL10, STAT3, FGFR4

Linked pathways: Cell cycle progression; Proliferation
Diagram labels: Lymph node; Regulatory T cell; Tumor cell; CD8 T cell; Tumor-extrinsic gain-of-function by FGFR4 p.Gly388Arg; Tumor-intrinsic gain-of-function by FGFR4 p.Gly388Arg; Tumor tissue; Tregs
Literature for components:
- IL10: PMID 11244051
- STAT3: PMID 17186030
- FGFR4: PMID 26675719
References:
- Yu H et al. (2007) Crosstalk between cancer and immune cells: role of STAT3 in the tumour microenvironment. Nat Rev Immunol. PMID 17186030
- Ulaganathan VK et al. (2016) Membrane-proximal binding of STAT3 revealed by cancer-associated receptor variants. Mol Cell Oncol. PMID 27314095
- Shao H et al. (2004) Structural requirements for signal transducer and activator of transcription 3 binding to phosphotyrosine ligands containing the YXXQ motif. J Biol Chem. PMID 14966128
- Ulaganathan VK et al. (2015) Germline variant FGFR4 p.G388R exposes a membrane-proximal STAT3 binding site. Nature. PMID 26675719
- Raskov H et al. (2021) Cytotoxic CD8(+) T cells in cancer and cancer immunotherapy. Br J Cancer. PMID 32929195
- Kogan D et al. (2018) STAT3-enhancing germline mutations contribute to tumor-extrinsic immune evasion. J Clin Invest. PMID 29438108
- Moore KW et al. (2001) Interleukin-10 and the interleukin-10 receptor. Annu Rev Immunol. PMID 11244051